Na+-translocating Fd:NADH oxidoreductase in Herminiimonas arsenicoxydans

Genome GCA_000026125.1 (Betaproteobacteria); 1 of 6 orthologous groups present.

- RnfB, Na+-translocating ferredoxin:NAD+ oxidoreductase RNF, RnfB subunit (COG2878; EC 7.2.1.2): HEAR0800 (CAL60993.1, 239 aa)
  2 reduced [2Fe-2S]-[ferredoxin] + Na(+)(in) + NAD(+) + H(+) = 2 oxidized [2Fe-2S]-[ferredoxin] + Na(+)(out) + NADH
Not found in this genome: RnfA (COG4657), RnfC (COG4656), RnfD (COG4658), RnfE (COG4660), RnfG (COG4659)
